Organism: Jiangella alkaliphila. Proteins placed by automatic annotation (unreviewed entries).

Sub-pathway: 4-amino-2-methyl-5-diphosphomethylpyrimidine from 5-amino-1-(5-phospho-D-ribosyl)imidazole
Step 2 of 3: hydroxymethylpyrimidine kinase (EC 2.7.1.49); phosphooxymethylpyrimidine kinase (EC 2.7.4.7). Genes: SAMN04488563_6131 (A0A1H2LGL1)
  4-amino-5-hydroxymethyl-2-methylpyrimidine + ATP = 4-amino-2-methyl-5-(phosphooxymethyl)pyrimidine + ADP + H(+) [RHEA:23096]
  4-amino-2-methyl-5-(phosphooxymethyl)pyrimidine + ATP = 4-amino-2-methyl-5-(diphosphooxymethyl)pyrimidine + ADP [RHEA:19893]

Sub-pathway: thiamine phosphate from 4-amino-2-methyl-5-diphosphomethylpyrimidine and 4-methyl-5-(2-phosphoethyl)-thiazole
Step 1 of 1: thiamine phosphate synthase (EC 2.5.1.3). Genes: thiE (SAMN04488563_1268, A0A1H2HVA8)
  2-[(2R,5Z)-2-carboxy-4-methylthiazol-5(2H)-ylidene]ethyl phosphate + 4-amino-2-methyl-5-(diphosphooxymethyl)pyrimidine + 2 H(+) = thiamine phosphate + CO2 + diphosphate [RHEA:47844]
  4-methyl-5-(2-phosphooxyethyl)-thiazole + 4-amino-2-methyl-5-(diphosphooxymethyl)pyrimidine + H(+) = thiamine phosphate + diphosphate [RHEA:22328]
  2-(2-carboxy-4-methylthiazol-5-yl)ethyl phosphate + 4-amino-2-methyl-5-(diphosphooxymethyl)pyrimidine + 2 H(+) = thiamine phosphate + CO2 + diphosphate [RHEA:47848]

Sub-pathway: thiamine diphosphate from thiamine phosphate
Step 1 of 1: thiamine-phosphate kinase (EC 2.7.4.16). Genes: thiL (SAMN04488563_5528, A0A1H2L8M6)
  thiamine phosphate + ATP = thiamine diphosphate + ADP [RHEA:15913]

Not placed at a step:
Member: glycine oxidase (EC 1.4.3.19). Genes: SAMN04488563_1267 (A0A1H2HUZ6)
  glycine + O2 + H2O = glyoxylate + H2O2 + NH4(+) [RHEA:11532]
Member: thiazole synthase (EC 2.8.1.10). Genes: thiG (SAMN04488563_1265, A0A1H2HUV3)
  [ThiS sulfur-carrier protein]-C-terminal-Gly-aminoethanethioate + 2-iminoacetate + 1-deoxy-D-xylulose 5-phosphate = [ThiS sulfur-carrier protein]-C-terminal Gly-Gly + 2-[(2R,5Z)-2-carboxy-4-methylthiazol-5(2H)-ylidene]ethyl phosphate + 2 H2O + H(+) [RHEA:26297]

Pathway: thiamine diphosphate biosynthesis (cofactor biosynthesis) in Jiangella alkaliphila.
